Gluconeogenesis in Gracilinema caldarium DSM 7334

Class: Carbohydrate biosynthesis. Proteins placed by automatic annotation (unreviewed entries).

Member: phosphoenolpyruvate carboxykinase (GTP) (EC 4.1.1.32). Genes: pckG (Spica_2387, F8F3X8)
  oxaloacetate + GTP = phosphoenolpyruvate + GDP + CO2 [RHEA:10388]
Member: glucose-6-phosphate isomerase (EC 5.3.1.9). Genes: pgi (Spica_1168, F8F0H0)
  alpha-D-glucose 6-phosphate = beta-D-fructose 6-phosphate [RHEA:11816]
Member: triose-phosphate isomerase (EC 5.3.1.1). Genes: tpiA (Spica_1825, F8F3L9)
  D-glyceraldehyde 3-phosphate = dihydroxyacetone phosphate [RHEA:18585]
